# Glutathione metabolism - Marmota marmota marmota (Alpine marmot)
KEGG pathway mmma00480
Organism: Marmota marmota marmota (Alpine marmot) (Eukaryotes > Animals > Mammals > Rodents)
Genes are placed on KEGG's reference pathway by orthology. The organism may not use every step.
Class: Metabolism > Metabolism of other amino acids

Glutathione biosynthesis, glutamate => glutathione (module M00118, complete in this genome):
Step 1: L-Glutamate => gamma-L-Glutamyl-L-cysteine. ATP + L-Glutamate + L-Cysteine <=> ADP + Orthophosphate + gamma-L-Glutamyl-L-cysteine (R00894, EC 6.3.2.2). Catalysed by glutamate---cysteine ligase catalytic subunit: Gclc (107144008); glutamate---cysteine ligase regulatory subunit: Gclm (107155088).
Step 2: gamma-L-Glutamyl-L-cysteine => Glutathione. ATP + gamma-L-Glutamyl-L-cysteine + Glycine <=> ADP + Orthophosphate + Glutathione (R00497, EC 6.3.2.3). Catalysed by glutathione synthase: Gss (107138716).

Further reactions:
- gamma-L-Glutamyl-L-cysteine => L-Cysteine + 5-Oxoproline. gamma-L-Glutamyl-L-cysteine <=> 5-Oxoproline + L-Cysteine (R02743, EC 4.3.2.9). Catalysed by gamma-glutamylcyclotransferase: Ggct (107146145).
- 5-Oxoproline => L-Glutamate. ATP + 5-Oxoproline + 2 H2O <=> ADP + Orthophosphate + L-Glutamate (R00251, EC 3.5.2.9). Catalysed by 5-oxoprolinase (ATP-hydrolysing): Oplah (107143010).
- NADPH + Glutathione disulfide => NADP+ + Glutathione. 2 Glutathione + NADP+ <=> Glutathione disulfide + NADPH + H+ (R00115, EC 1.8.1.7). Catalysed by glutathione reductase (NADPH): Gsr (107155361).
- Glutathione => Glutathione disulfide. Hydrogen peroxide + 2 Glutathione <=> Glutathione disulfide + 2 H2O (R00274, EC 1.11.1.9). Catalysed by glutathione peroxidase: Gpx7 (107141762), Gpx1 (107143484), Gpx2 (107146162), Gpx3 (107148105), Gpx8 (107151887), Gpx5 (107160503), Gpx6 (107160504).
- Glutathione => Cys-Gly + L-Glutamate. Glutathione + H2O <=> Cys-Gly + L-Glutamate (R00494, EC 3.4.19.13). Catalysed by gamma-glutamyltranspeptidase / glutathione hydrolase: Ggt7 (107138727), Ggt6 (107159420); gamma-glutamyltranspeptidase / glutathione hydrolase / leukotriene-C4 hydrolase: Ggt1 (107154656), Ggt5 (107154657).
- Cys-Gly => Glycine + L-Cysteine. Cys-Gly + H2O <=> L-Cysteine + Glycine (R00899, EC 3.4.11.1, 3.4.11.2). Catalysed by aminopeptidase N: Anpep (107148428); cytosol aminopeptidase: Lap3 (107138922).
- Glutathione + L-Amino acid => (5-L-Glutamyl)-L-amino acid + Cys-Gly. Glutathione + L-Amino acid <=> Cys-Gly + (5-L-Glutamyl)-L-amino acid (R01262, EC 2.3.2.2). Catalysed by gamma-glutamyltranspeptidase / glutathione hydrolase: Ggt7, Ggt6; gamma-glutamyltranspeptidase / glutathione hydrolase / leukotriene-C4 hydrolase: Ggt1, Ggt5.
- (5-L-Glutamyl)-L-amino acid <=> 5-Oxoproline + L-Amino acid (R03749, EC 4.3.2.9). Catalysed by gamma-glutamylcyclotransferase: Ggct.
- Glutathione => Glutathione disulfide. Insulin + 2 Glutathione <=> Reduced insulin + Glutathione disulfide (R02824, EC 1.8.4.2). Catalysed by protein-disulfide reductase (glutathione): 107136229, Txndc12 (107141770).
- Glutathione => Glutathione disulfide. Lipid hydroperoxide + 2 Glutathione <=> Lipid + Glutathione disulfide + 2 H2O (R03167, EC 1.11.1.12). Catalysed by phospholipid-hydroperoxide glutathione peroxidase: Gpx4 (107157240).
- RX + Glutathione => R-S-Glutathione. RX + Glutathione <=> Halide + R-S-Glutathione (R03522, EC 2.5.1.18). Catalysed by glutathione S-transferase: Mgst2 (107136669), 107143994, 107143996, 107143997, 107143998, 107144001, 107144002, 107144003, 107144096, Mgst3 (107147437), Gsto1 (107149868), Gsto2 (107149870), Mgst1 (107152703), 107154533, 107154664, 107154665, 107154666, Gstm3 (107158574), 107158576, 107158579, Gstm4 (107158580); prostaglandin-H2 D-isomerase / glutathione transferase: Hpgds (107141326); glutathione S-transferase kappa 1: Gstk1 (107148986); glutathione S-transferase P: Gstp1 (107157012); glutathione transferase: Lancl1 (107138660).
- R-S-Glutathione => R-S-Cysteinylglycine + L-Glutamate. R-S-Glutathione + H2O <=> R-S-Cysteinylglycine + L-Glutamate (R03916, EC 2.3.2.2). Catalysed by gamma-glutamyltranspeptidase / glutathione hydrolase: Ggt7, Ggt6; gamma-glutamyltranspeptidase / glutathione hydrolase / leukotriene-C4 hydrolase: Ggt1, Ggt5.
- R-S-Cysteinylglycine => S-Substituted L-cysteine + Glycine. R-S-Cysteinylglycine + H2O <=> S-Substituted L-cysteine + Glycine (R04951, EC 3.4.11.1, 3.4.11.2). Catalysed by aminopeptidase N: Anpep; cytosol aminopeptidase: Lap3.
- S-Substituted L-cysteine + Acetyl-CoA => S-Substituted N-acetyl-L-cysteine. Acetyl-CoA + S-Substituted L-cysteine <=> CoA + S-Substituted N-acetyl-L-cysteine (R04950, EC 2.3.1.80). Catalysed by N-acetyltransferase 8: 107134923, 107134924, 107135121, 107136962, 107137080, 107137081, 107137165, 107137168.
- Glutathione => Glutathione disulfide. Protein dithiol + Glutathione disulfide <=> Protein disulfide + 2 Glutathione (R03915, EC 1.8.4.2). Catalysed by protein-disulfide reductase (glutathione): 107136229, Txndc12.
- Glutathione <=> Cys-Gly + 5-Oxoproline (R11861, EC 4.3.2.7). Catalysed by glutathione-specific gamma-glutamylcyclotransferase: Chac2 (107137290), Chac1 (107138210).
- Glutathione => Glutathione disulfide. 2 Glutathione + ROOH <=> Glutathione disulfide + H2O + ROH (R12578, EC 1.11.1.27). Catalysed by peroxiredoxin 6: Prdx6 (107147370).
- Spermidine => Spermine. S-Adenosylmethioninamine + Spermidine <=> 5'-Methylthioadenosine + Spermine (R02869, EC 2.5.1.22). Catalysed by spermine synthase: Sms (107144146).
- Tryparedoxin => Tryparedoxin disulfide. 2'-Deoxyribonucleoside diphosphate + Tryparedoxin disulfide + H2O <=> Ribonucleoside diphosphate + Tryparedoxin (R08363, EC 1.17.4.1). Catalysed by ribonucleoside-diphosphate reductase subunit M1: Rrm1 (107135576); ribonucleoside-diphosphate reductase subunit M2: Rrm2 (107137505), Rrm2b (107142842).
- Trypanothione => Trypanothione disulfide. 2'-Deoxyribonucleoside diphosphate + Trypanothione disulfide + H2O <=> Ribonucleoside diphosphate + Trypanothione (R08364, EC 1.17.4.1). Catalysed by ribonucleoside-diphosphate reductase subunit M1: Rrm1; ribonucleoside-diphosphate reductase subunit M2: Rrm2, Rrm2b.
- NADP+ => NADPH. Isocitrate + NADP+ <=> 2-Oxoglutarate + CO2 + NADPH + H+ (R00267, EC 1.1.1.42). Catalysed by isocitrate dehydrogenase: Idh1 (107138651), Idh2 (107148422).
- NADP+ => NADPH. 6-Phospho-D-gluconate + NADP+ <=> D-Ribulose 5-phosphate + CO2 + NADPH + H+ (R01528, EC 1.1.1.44). Catalysed by 6-phosphogluconate dehydrogenase: Pgd (107155513).
- NADP+ => NADPH. beta-D-Glucose 6-phosphate + NADP+ <=> D-Glucono-1,5-lactone 6-phosphate + NADPH + H+ (R02736, EC 1.1.1.363, 1.1.1.49). Catalysed by glucose-6-phosphate 1-dehydrogenase: G6pd (107160283).
- L-Ornithine => Putrescine. L-Ornithine <=> Putrescine + CO2 (R00670, EC 4.1.1.17). Catalysed by ornithine decarboxylase: Odc1 (107137502), 107142026.
- Putrescine => Spermidine. S-Adenosylmethioninamine + Putrescine <=> 5'-Methylthioadenosine + Spermidine (R01920, EC 2.5.1.16). Catalysed by spermidine synthase: Srm (107155413).
- Cadaverine => Aminopropylcadaverine. S-Adenosylmethioninamine + Cadaverine <=> 5'-Methylthioadenosine + Aminopropylcadaverine (R08359, EC 2.5.1.16). Catalysed by spermidine synthase: Srm.

Modules complete in this genome:
- Glutathione biosynthesis, glutamate => glutathione (M00118)
